Organism: Oropetium thomaeum
Source: PlantRegMap (part 2 of 3)
Method: promoter motif matches that lie in conserved elements or pass the FunTFBS conservation filter

Targets with a motif in a conserved element, continued:
Oropetium_20150105_17460, Oropetium_20150105_14643, Oropetium_20150105_11564, Oropetium_20150105_25728, Oropetium_20150105_26478, Oropetium_20150105_02030, Oropetium_20150105_22346, Oropetium_20150105_04307, Oropetium_20150105_05584, Oropetium_20150105_06510, Oropetium_20150105_20596, Oropetium_20150105_02887, Oropetium_20150105_21468, Oropetium_20150105_20992, Oropetium_20150105_18453, Oropetium_20150105_14646, Oropetium_20150105_00626, Oropetium_20150105_13041, Oropetium_20150105_00834, Oropetium_20150105_18610, Oropetium_20150105_01494, Oropetium_20150105_25234, Oropetium_20150105_11395, Oropetium_20150105_26948, Oropetium_20150105_01291,
Oropetium_20150105_09711, Oropetium_20150105_27149, Oropetium_20150105_13664, Oropetium_20150105_28067, Oropetium_20150105_17536, Oropetium_20150105_18388, Oropetium_20150105_10122, Oropetium_20150105_07166, Oropetium_20150105_20878, Oropetium_20150105_14769, Oropetium_20150105_14140, Oropetium_20150105_24275, Oropetium_20150105_07486, Oropetium_20150105_02676, Oropetium_20150105_20204, Oropetium_20150105_09608, Oropetium_20150105_04342, Oropetium_20150105_06289, Oropetium_20150105_20448, Oropetium_20150105_16830, Oropetium_20150105_07581, Oropetium_20150105_21764, Oropetium_20150105_17497, Oropetium_20150105_13736, Oropetium_20150105_27590,
Oropetium_20150105_21639, Oropetium_20150105_07876, Oropetium_20150105_03569, Oropetium_20150105_16839, Oropetium_20150105_15951, Oropetium_20150105_17002, Oropetium_20150105_14379, Oropetium_20150105_02989, Oropetium_20150105_11026, Oropetium_20150105_20674, Oropetium_20150105_01908, Oropetium_20150105_15501, Oropetium_20150105_20213, Oropetium_20150105_27032, Oropetium_20150105_02072, Oropetium_20150105_09602, Oropetium_20150105_20142, Oropetium_20150105_04884, Oropetium_20150105_01369, Oropetium_20150105_11377, Oropetium_20150105_00994, Oropetium_20150105_07958, Oropetium_20150105_02005, Oropetium_20150105_13388, Oropetium_20150105_16087,
Oropetium_20150105_16935, Oropetium_20150105_26190, Oropetium_20150105_20952, Oropetium_20150105_16684, Oropetium_20150105_08758, Oropetium_20150105_03099, Oropetium_20150105_21360, Oropetium_20150105_16976, Oropetium_20150105_22307, Oropetium_20150105_02629, Oropetium_20150105_27455, Oropetium_20150105_16263, Oropetium_20150105_17388, Oropetium_20150105_05531, Oropetium_20150105_05649, Oropetium_20150105_05557, Oropetium_20150105_08131, Oropetium_20150105_25026, Oropetium_20150105_06827, Oropetium_20150105_28025, Oropetium_20150105_12427, Oropetium_20150105_08980, Oropetium_20150105_27592, Oropetium_20150105_26909, Oropetium_20150105_18130,
Oropetium_20150105_07574, Oropetium_20150105_16139, Oropetium_20150105_28380, Oropetium_20150105_20752, Oropetium_20150105_14647, Oropetium_20150105_10197, Oropetium_20150105_23371, Oropetium_20150105_21856, Oropetium_20150105_28359, Oropetium_20150105_21596, Oropetium_20150105_22228, Oropetium_20150105_08255, Oropetium_20150105_09916, Oropetium_20150105_02189, Oropetium_20150105_28328, Oropetium_20150105_19405, Oropetium_20150105_21651, Oropetium_20150105_04393, Oropetium_20150105_24466, Oropetium_20150105_12118, Oropetium_20150105_25084, Oropetium_20150105_17931, Oropetium_20150105_03204, Oropetium_20150105_08747, Oropetium_20150105_05072,
Oropetium_20150105_01431, Oropetium_20150105_02149, Oropetium_20150105_09637, Oropetium_20150105_00232, Oropetium_20150105_04599, Oropetium_20150105_20841, Oropetium_20150105_18181, Oropetium_20150105_21176, Oropetium_20150105_07516, Oropetium_20150105_16838, Oropetium_20150105_07570, Oropetium_20150105_17397, Oropetium_20150105_10795, Oropetium_20150105_00515, Oropetium_20150105_15430, Oropetium_20150105_11635, Oropetium_20150105_26752, Oropetium_20150105_07418, Oropetium_20150105_19848, Oropetium_20150105_28332, Oropetium_20150105_09864, Oropetium_20150105_18924, Oropetium_20150105_12831, Oropetium_20150105_08695, Oropetium_20150105_14204,
Oropetium_20150105_03319, Oropetium_20150105_02086, Oropetium_20150105_19296, Oropetium_20150105_00603, Oropetium_20150105_21170, Oropetium_20150105_15350, Oropetium_20150105_06756, Oropetium_20150105_27473, Oropetium_20150105_04537, Oropetium_20150105_05037, Oropetium_20150105_12558, Oropetium_20150105_04290, Oropetium_20150105_20550, Oropetium_20150105_02302, Oropetium_20150105_08168, Oropetium_20150105_18563, Oropetium_20150105_24391, Oropetium_20150105_02849, Oropetium_20150105_07953, Oropetium_20150105_16588, Oropetium_20150105_27286, Oropetium_20150105_13359, Oropetium_20150105_08353, Oropetium_20150105_05754, Oropetium_20150105_06000,
Oropetium_20150105_18550, Oropetium_20150105_12825, Oropetium_20150105_06595, Oropetium_20150105_17187, Oropetium_20150105_08795, Oropetium_20150105_12295, Oropetium_20150105_18738, Oropetium_20150105_05606, Oropetium_20150105_20206, Oropetium_20150105_02877, Oropetium_20150105_21508, Oropetium_20150105_21577, Oropetium_20150105_01263, Oropetium_20150105_22009, Oropetium_20150105_12460, Oropetium_20150105_10811, Oropetium_20150105_06871, Oropetium_20150105_13070, Oropetium_20150105_02829, Oropetium_20150105_24363, Oropetium_20150105_07257, Oropetium_20150105_08667, Oropetium_20150105_04644, Oropetium_20150105_12023, Oropetium_20150105_18251,
Oropetium_20150105_01083, Oropetium_20150105_17387, Oropetium_20150105_02058, Oropetium_20150105_09808, Oropetium_20150105_12450, Oropetium_20150105_11250, Oropetium_20150105_13445, Oropetium_20150105_09299, Oropetium_20150105_09727, Oropetium_20150105_01058, Oropetium_20150105_17470, Oropetium_20150105_17699, Oropetium_20150105_04228, Oropetium_20150105_00042, Oropetium_20150105_11229, Oropetium_20150105_05226, Oropetium_20150105_14878, Oropetium_20150105_05747, Oropetium_20150105_24692, Oropetium_20150105_20961, Oropetium_20150105_18722, Oropetium_20150105_11647, Oropetium_20150105_00898, Oropetium_20150105_09367, Oropetium_20150105_05810,
Oropetium_20150105_21283, Oropetium_20150105_18966, Oropetium_20150105_19695, Oropetium_20150105_20139, Oropetium_20150105_07505, Oropetium_20150105_02753, Oropetium_20150105_13881, Oropetium_20150105_17154, Oropetium_20150105_06021, Oropetium_20150105_00089, Oropetium_20150105_03433, Oropetium_20150105_12638, Oropetium_20150105_27404, Oropetium_20150105_25057, Oropetium_20150105_01402, Oropetium_20150105_11329, Oropetium_20150105_24931, Oropetium_20150105_18607, Oropetium_20150105_19407, Oropetium_20150105_02115, Oropetium_20150105_22233, Oropetium_20150105_24521, Oropetium_20150105_07277, Oropetium_20150105_07176, Oropetium_20150105_19158,
Oropetium_20150105_17981, Oropetium_20150105_00542, Oropetium_20150105_02799, Oropetium_20150105_02228, Oropetium_20150105_15947, Oropetium_20150105_16961, Oropetium_20150105_00004, Oropetium_20150105_08888, Oropetium_20150105_11264, Oropetium_20150105_13766, Oropetium_20150105_22209, Oropetium_20150105_17600, Oropetium_20150105_02268, Oropetium_20150105_05426, Oropetium_20150105_07188, Oropetium_20150105_07665, Oropetium_20150105_19682, Oropetium_20150105_05918, Oropetium_20150105_27302, Oropetium_20150105_06507, Oropetium_20150105_04980, Oropetium_20150105_23538, Oropetium_20150105_13804, Oropetium_20150105_09825, Oropetium_20150105_23732,
Oropetium_20150105_12534, Oropetium_20150105_06349, Oropetium_20150105_04347, Oropetium_20150105_15728, Oropetium_20150105_19919, Oropetium_20150105_23639, Oropetium_20150105_16876, Oropetium_20150105_09653, Oropetium_20150105_09933, Oropetium_20150105_23365, Oropetium_20150105_00340, Oropetium_20150105_00541, Oropetium_20150105_17979, Oropetium_20150105_05191, Oropetium_20150105_19156, Oropetium_20150105_18255, Oropetium_20150105_19824, Oropetium_20150105_11283, Oropetium_20150105_25529, Oropetium_20150105_08341, Oropetium_20150105_25840, Oropetium_20150105_03431, Oropetium_20150105_02968, Oropetium_20150105_18666, Oropetium_20150105_10420,
Oropetium_20150105_26794, Oropetium_20150105_13358, Oropetium_20150105_04166, Oropetium_20150105_20863, Oropetium_20150105_00897, Oropetium_20150105_17339, Oropetium_20150105_04658, Oropetium_20150105_14989, Oropetium_20150105_21915, Oropetium_20150105_00781, Oropetium_20150105_01057, Oropetium_20150105_09023, Oropetium_20150105_21365, Oropetium_20150105_04931, Oropetium_20150105_25437, Oropetium_20150105_13770, Oropetium_20150105_03849, Oropetium_20150105_03307, Oropetium_20150105_06686, Oropetium_20150105_23374, Oropetium_20150105_16519, Oropetium_20150105_10260, Oropetium_20150105_07266, Oropetium_20150105_28433, Oropetium_20150105_13250,
Oropetium_20150105_08239, Oropetium_20150105_04420, Oropetium_20150105_15662, Oropetium_20150105_13178, Oropetium_20150105_10421, Oropetium_20150105_26392, Oropetium_20150105_13689, Oropetium_20150105_14718, Oropetium_20150105_26390, Oropetium_20150105_07993, Oropetium_20150105_19333, Oropetium_20150105_17900, Oropetium_20150105_04914, Oropetium_20150105_11035, Oropetium_20150105_10345, Oropetium_20150105_08592, Oropetium_20150105_07095, Oropetium_20150105_13148, Oropetium_20150105_17033, Oropetium_20150105_14520, Oropetium_20150105_27944, Oropetium_20150105_09224, Oropetium_20150105_06490, Oropetium_20150105_25900, Oropetium_20150105_22670,
Oropetium_20150105_22277, Oropetium_20150105_11711, Oropetium_20150105_25535, Oropetium_20150105_04618, Oropetium_20150105_26577, Oropetium_20150105_06412, Oropetium_20150105_04979, Oropetium_20150105_19384, Oropetium_20150105_04329, Oropetium_20150105_15184, Oropetium_20150105_19251, Oropetium_20150105_17738, Oropetium_20150105_01467, Oropetium_20150105_12446, Oropetium_20150105_13510, Oropetium_20150105_05595, Oropetium_20150105_14547, Oropetium_20150105_13066, Oropetium_20150105_19192, Oropetium_20150105_20552, Oropetium_20150105_07490, Oropetium_20150105_10318, Oropetium_20150105_27317, Oropetium_20150105_11578, Oropetium_20150105_13772,
Oropetium_20150105_27012, Oropetium_20150105_01778, Oropetium_20150105_18646, Oropetium_20150105_12290, Oropetium_20150105_16990, Oropetium_20150105_28200, Oropetium_20150105_00521, Oropetium_20150105_13057, Oropetium_20150105_20575, Oropetium_20150105_09752, Oropetium_20150105_08291, Oropetium_20150105_07041, Oropetium_20150105_16304, Oropetium_20150105_09533, Oropetium_20150105_08051, Oropetium_20150105_20652, Oropetium_20150105_08711, Oropetium_20150105_25889, Oropetium_20150105_23024, Oropetium_20150105_00999, Oropetium_20150105_14731, Oropetium_20150105_27197, Oropetium_20150105_10167, Oropetium_20150105_10842, Oropetium_20150105_11495,
Oropetium_20150105_06288, Oropetium_20150105_13947, Oropetium_20150105_11819, Oropetium_20150105_20435, Oropetium_20150105_04665, Oropetium_20150105_05154, Oropetium_20150105_07796, Oropetium_20150105_01950, Oropetium_20150105_14751, Oropetium_20150105_06448, Oropetium_20150105_12985, Oropetium_20150105_13371, Oropetium_20150105_24174, Oropetium_20150105_12521, Oropetium_20150105_00778, Oropetium_20150105_27095, Oropetium_20150105_17560, Oropetium_20150105_03430, Oropetium_20150105_21578, Oropetium_20150105_04812, Oropetium_20150105_27216, Oropetium_20150105_24893, Oropetium_20150105_25119, Oropetium_20150105_08567, Oropetium_20150105_11500,
Oropetium_20150105_07010, Oropetium_20150105_12805, Oropetium_20150105_24795, Oropetium_20150105_28333, Oropetium_20150105_23560, Oropetium_20150105_18464, Oropetium_20150105_08190, Oropetium_20150105_04188, Oropetium_20150105_23602, Oropetium_20150105_12862, Oropetium_20150105_19373, Oropetium_20150105_20476, Oropetium_20150105_07959, Oropetium_20150105_27085, Oropetium_20150105_08816, Oropetium_20150105_00656, Oropetium_20150105_16554, Oropetium_20150105_06225, Oropetium_20150105_17808, Oropetium_20150105_13501, Oropetium_20150105_27458, Oropetium_20150105_07197, Oropetium_20150105_23930, Oropetium_20150105_26647, Oropetium_20150105_27636,
Oropetium_20150105_22874, Oropetium_20150105_25136, Oropetium_20150105_25619, Oropetium_20150105_20939, Oropetium_20150105_08275, Oropetium_20150105_17762, Oropetium_20150105_27572, Oropetium_20150105_21652, Oropetium_20150105_24042, Oropetium_20150105_00622, Oropetium_20150105_28266, Oropetium_20150105_10566, Oropetium_20150105_14072, Oropetium_20150105_22904, Oropetium_20150105_04813, Oropetium_20150105_21336, Oropetium_20150105_25374, Oropetium_20150105_02362, Oropetium_20150105_02176, Oropetium_20150105_00719, Oropetium_20150105_11466, Oropetium_20150105_26302, Oropetium_20150105_25701, Oropetium_20150105_13578, Oropetium_20150105_19602,
Oropetium_20150105_16749, Oropetium_20150105_18775, Oropetium_20150105_24925, Oropetium_20150105_21605, Oropetium_20150105_17408, Oropetium_20150105_01636, Oropetium_20150105_20975, Oropetium_20150105_02673, Oropetium_20150105_05843, Oropetium_20150105_02000, Oropetium_20150105_18840, Oropetium_20150105_23053, Oropetium_20150105_00530, Oropetium_20150105_17727, Oropetium_20150105_21859, Oropetium_20150105_20881, Oropetium_20150105_16851, Oropetium_20150105_26974, Oropetium_20150105_28219, Oropetium_20150105_20499, Oropetium_20150105_13262, Oropetium_20150105_10843, Oropetium_20150105_07662, Oropetium_20150105_01086, Oropetium_20150105_18674,
Oropetium_20150105_15328, Oropetium_20150105_03095, Oropetium_20150105_27472, Oropetium_20150105_17525, Oropetium_20150105_06477, Oropetium_20150105_21284, Oropetium_20150105_03769, Oropetium_20150105_02561, Oropetium_20150105_26444, Oropetium_20150105_02500, Oropetium_20150105_19085, Oropetium_20150105_06341, Oropetium_20150105_19045, Oropetium_20150105_18993, Oropetium_20150105_27785, Oropetium_20150105_25070, Oropetium_20150105_19305, Oropetium_20150105_04714, Oropetium_20150105_02544, Oropetium_20150105_25741, Oropetium_20150105_16772, Oropetium_20150105_07299, Oropetium_20150105_17350, Oropetium_20150105_02212, Oropetium_20150105_28315,
Oropetium_20150105_19184, Oropetium_20150105_09843, Oropetium_20150105_20052, Oropetium_20150105_11950, Oropetium_20150105_00444, Oropetium_20150105_05646, Oropetium_20150105_12312, Oropetium_20150105_23175, Oropetium_20150105_10913, Oropetium_20150105_00743, Oropetium_20150105_04325, Oropetium_20150105_18965, Oropetium_20150105_00058, Oropetium_20150105_04208, Oropetium_20150105_13020, Oropetium_20150105_02819, Oropetium_20150105_01235, Oropetium_20150105_22769, Oropetium_20150105_24115, Oropetium_20150105_05909, Oropetium_20150105_21384, Oropetium_20150105_03936, Oropetium_20150105_00614, Oropetium_20150105_11072, Oropetium_20150105_20095,
Oropetium_20150105_06354, Oropetium_20150105_14977, Oropetium_20150105_08663, Oropetium_20150105_21374, Oropetium_20150105_19906, Oropetium_20150105_25734, Oropetium_20150105_15912, Oropetium_20150105_01890, Oropetium_20150105_01408, Oropetium_20150105_24187, Oropetium_20150105_21369, Oropetium_20150105_10254, Oropetium_20150105_16526, Oropetium_20150105_00520, Oropetium_20150105_13147, Oropetium_20150105_01652, Oropetium_20150105_20461, Oropetium_20150105_12847, Oropetium_20150105_04020, Oropetium_20150105_01468, Oropetium_20150105_19533, Oropetium_20150105_06034, Oropetium_20150105_27688, Oropetium_20150105_22347, Oropetium_20150105_03992,
Oropetium_20150105_09058, Oropetium_20150105_11942, Oropetium_20150105_10889, Oropetium_20150105_15603, Oropetium_20150105_14730, Oropetium_20150105_05400, Oropetium_20150105_15982, Oropetium_20150105_01782, Oropetium_20150105_03528, Oropetium_20150105_12529, Oropetium_20150105_15916, Oropetium_20150105_06602, Oropetium_20150105_11471, Oropetium_20150105_02337, Oropetium_20150105_14663, Oropetium_20150105_13889, Oropetium_20150105_26077, Oropetium_20150105_01209, Oropetium_20150105_15011, Oropetium_20150105_07208, Oropetium_20150105_26943, Oropetium_20150105_09609, Oropetium_20150105_03548, Oropetium_20150105_19830, Oropetium_20150105_19426,
Oropetium_20150105_03459, Oropetium_20150105_18113, Oropetium_20150105_10296, Oropetium_20150105_22085, Oropetium_20150105_25114, Oropetium_20150105_17132, Oropetium_20150105_05233, Oropetium_20150105_03355, Oropetium_20150105_21092, Oropetium_20150105_24906, Oropetium_20150105_10121, Oropetium_20150105_04019, Oropetium_20150105_01038, Oropetium_20150105_07931, Oropetium_20150105_06684, Oropetium_20150105_23762, Oropetium_20150105_26559, Oropetium_20150105_26106, Oropetium_20150105_15826, Oropetium_20150105_15804, Oropetium_20150105_24807, Oropetium_20150105_07571, Oropetium_20150105_03988, Oropetium_20150105_21912, Oropetium_20150105_11856,
Oropetium_20150105_00276, Oropetium_20150105_19621, Oropetium_20150105_01185, Oropetium_20150105_08712, Oropetium_20150105_17978, Oropetium_20150105_16045, Oropetium_20150105_14148, Oropetium_20150105_08824, Oropetium_20150105_13631, Oropetium_20150105_17125, Oropetium_20150105_24043, Oropetium_20150105_21636, Oropetium_20150105_04386, Oropetium_20150105_01446, Oropetium_20150105_05518, Oropetium_20150105_18656, Oropetium_20150105_02091, Oropetium_20150105_04096, Oropetium_20150105_17714, Oropetium_20150105_24027, Oropetium_20150105_02774, Oropetium_20150105_03547, Oropetium_20150105_05064, Oropetium_20150105_12526, Oropetium_20150105_00238,
Oropetium_20150105_13773, Oropetium_20150105_16029, Oropetium_20150105_14260, Oropetium_20150105_09800, Oropetium_20150105_19480, Oropetium_20150105_27735, Oropetium_20150105_24314, Oropetium_20150105_13387, Oropetium_20150105_09626, Oropetium_20150105_22133, Oropetium_20150105_07730, Oropetium_20150105_20414, Oropetium_20150105_20329, Oropetium_20150105_11616, Oropetium_20150105_21137, Oropetium_20150105_18358, Oropetium_20150105_09301, Oropetium_20150105_05972, Oropetium_20150105_27687, Oropetium_20150105_11272, Oropetium_20150105_09614, Oropetium_20150105_11496, Oropetium_20150105_05941, Oropetium_20150105_27610, Oropetium_20150105_19659,
Oropetium_20150105_18443, Oropetium_20150105_13385, Oropetium_20150105_01031, Oropetium_20150105_02092, Oropetium_20150105_06626, Oropetium_20150105_18585, Oropetium_20150105_03062, Oropetium_20150105_01843, Oropetium_20150105_19183, Oropetium_20150105_28057, Oropetium_20150105_19595, Oropetium_20150105_02847, Oropetium_20150105_20526, Oropetium_20150105_28024, Oropetium_20150105_11980, Oropetium_20150105_08035, Oropetium_20150105_27713, Oropetium_20150105_15832, Oropetium_20150105_06498, Oropetium_20150105_10723, Oropetium_20150105_08249, Oropetium_20150105_27550, Oropetium_20150105_25758, Oropetium_20150105_08113, Oropetium_20150105_00998,
Oropetium_20150105_01410, Oropetium_20150105_04098, Oropetium_20150105_06408, Oropetium_20150105_07033, Oropetium_20150105_03020, Oropetium_20150105_16506, Oropetium_20150105_13001, Oropetium_20150105_10042, Oropetium_20150105_18760, Oropetium_20150105_17390, Oropetium_20150105_23915, Oropetium_20150105_04379, Oropetium_20150105_26763, Oropetium_20150105_03749, Oropetium_20150105_04010, Oropetium_20150105_15909, Oropetium_20150105_06573, Oropetium_20150105_21899, Oropetium_20150105_08077, Oropetium_20150105_00308, Oropetium_20150105_21148, Oropetium_20150105_24150, Oropetium_20150105_27591, Oropetium_20150105_27509, Oropetium_20150105_07950,
Oropetium_20150105_16414, Oropetium_20150105_20518, Oropetium_20150105_11077, Oropetium_20150105_04095, Oropetium_20150105_06532, Oropetium_20150105_08687, Oropetium_20150105_06750, Oropetium_20150105_10480, Oropetium_20150105_20282, Oropetium_20150105_12063, Oropetium_20150105_12313, Oropetium_20150105_03987, Oropetium_20150105_03842, Oropetium_20150105_12901, Oropetium_20150105_01694, Oropetium_20150105_23404, Oropetium_20150105_04919, Oropetium_20150105_17527, Oropetium_20150105_10484, Oropetium_20150105_15980, Oropetium_20150105_24771, Oropetium_20150105_01153, Oropetium_20150105_03579, Oropetium_20150105_17890, Oropetium_20150105_28044,
Oropetium_20150105_19629, Oropetium_20150105_13597, Oropetium_20150105_12430, Oropetium_20150105_02342, Oropetium_20150105_11258, Oropetium_20150105_01278, Oropetium_20150105_11893, Oropetium_20150105_05700, Oropetium_20150105_22908, Oropetium_20150105_05648, Oropetium_20150105_25496, Oropetium_20150105_01361, Oropetium_20150105_13882, Oropetium_20150105_06651, Oropetium_20150105_24011, Oropetium_20150105_24338, Oropetium_20150105_22464, Oropetium_20150105_05452, Oropetium_20150105_21981, Oropetium_20150105_01659, Oropetium_20150105_07032, Oropetium_20150105_12461, Oropetium_20150105_22303, Oropetium_20150105_01056, Oropetium_20150105_24865,
Oropetium_20150105_04659, Oropetium_20150105_18031, Oropetium_20150105_15936, Oropetium_20150105_05403, Oropetium_20150105_03174, Oropetium_20150105_12979, Oropetium_20150105_19155, Oropetium_20150105_23559, Oropetium_20150105_25775, Oropetium_20150105_05343, Oropetium_20150105_27593, Oropetium_20150105_04804, Oropetium_20150105_22061, Oropetium_20150105_16757, Oropetium_20150105_04632, Oropetium_20150105_03381, Oropetium_20150105_16770, Oropetium_20150105_16928, Oropetium_20150105_19549, Oropetium_20150105_19232, Oropetium_20150105_13123, Oropetium_20150105_05116, Oropetium_20150105_07877, Oropetium_20150105_18140, Oropetium_20150105_03698,
Oropetium_20150105_19342, Oropetium_20150105_05110, Oropetium_20150105_28208, Oropetium_20150105_27346, Oropetium_20150105_07799, Oropetium_20150105_13155, Oropetium_20150105_08839, Oropetium_20150105_14406, Oropetium_20150105_10287, Oropetium_20150105_18557, Oropetium_20150105_14930, Oropetium_20150105_08062, Oropetium_20150105_04423, Oropetium_20150105_26263, Oropetium_20150105_00776, Oropetium_20150105_05716, Oropetium_20150105_12842, Oropetium_20150105_21926, Oropetium_20150105_07475, Oropetium_20150105_11382, Oropetium_20150105_14609, Oropetium_20150105_20181, Oropetium_20150105_21476, Oropetium_20150105_21621, Oropetium_20150105_02294,
Oropetium_20150105_12452, Oropetium_20150105_26944, Oropetium_20150105_00319, Oropetium_20150105_15876, Oropetium_20150105_24603, Oropetium_20150105_04437, Oropetium_20150105_06866, Oropetium_20150105_24788, Oropetium_20150105_03886, Oropetium_20150105_28029, Oropetium_20150105_23946, Oropetium_20150105_18778, Oropetium_20150105_25921, Oropetium_20150105_26351, Oropetium_20150105_12192, Oropetium_20150105_04007, Oropetium_20150105_14409, Oropetium_20150105_20790, Oropetium_20150105_24033, Oropetium_20150105_06634, Oropetium_20150105_11128, Oropetium_20150105_16604, Oropetium_20150105_00868, Oropetium_20150105_21637, Oropetium_20150105_12504,
Oropetium_20150105_21153, Oropetium_20150105_24116, Oropetium_20150105_03082, Oropetium_20150105_11430, Oropetium_20150105_09020, Oropetium_20150105_04002, Oropetium_20150105_19705, Oropetium_20150105_24152, Oropetium_20150105_07203, Oropetium_20150105_19396, Oropetium_20150105_17070, Oropetium_20150105_14714, Oropetium_20150105_13844, Oropetium_20150105_00511, Oropetium_20150105_04034, Oropetium_20150105_20727, Oropetium_20150105_03666, Oropetium_20150105_03274, Oropetium_20150105_19507, Oropetium_20150105_00324, Oropetium_20150105_16995, Oropetium_20150105_11949, Oropetium_20150105_22564, Oropetium_20150105_20124, Oropetium_20150105_02079,
Oropetium_20150105_07444, Oropetium_20150105_17213, Oropetium_20150105_02152, Oropetium_20150105_12321, Oropetium_20150105_06808, Oropetium_20150105_07939, Oropetium_20150105_12598, Oropetium_20150105_14226, Oropetium_20150105_05322, Oropetium_20150105_09582, Oropetium_20150105_16544, Oropetium_20150105_18223, Oropetium_20150105_21448, Oropetium_20150105_24862, Oropetium_20150105_06396, Oropetium_20150105_21100, Oropetium_20150105_02087, Oropetium_20150105_09682, Oropetium_20150105_25984, Oropetium_20150105_18858, Oropetium_20150105_09827, Oropetium_20150105_14225, Oropetium_20150105_11649, Oropetium_20150105_00572, Oropetium_20150105_21793,
Oropetium_20150105_17721, Oropetium_20150105_12767, Oropetium_20150105_14243, Oropetium_20150105_18126, Oropetium_20150105_07037, Oropetium_20150105_03098, Oropetium_20150105_22560, Oropetium_20150105_19086, Oropetium_20150105_17232, Oropetium_20150105_26324, Oropetium_20150105_27827, Oropetium_20150105_23603, Oropetium_20150105_05185, Oropetium_20150105_05647, Oropetium_20150105_05031, Oropetium_20150105_17852, Oropetium_20150105_02833, Oropetium_20150105_11030, Oropetium_20150105_28257, Oropetium_20150105_05204, Oropetium_20150105_16241, Oropetium_20150105_23927, Oropetium_20150105_26823, Oropetium_20150105_20281, Oropetium_20150105_20875,
Oropetium_20150105_15455, Oropetium_20150105_09603, Oropetium_20150105_08938, Oropetium_20150105_00125, Oropetium_20150105_09340, Oropetium_20150105_00867, Oropetium_20150105_13456, Oropetium_20150105_08289, Oropetium_20150105_20094, Oropetium_20150105_26325, Oropetium_20150105_14948, Oropetium_20150105_11255, Oropetium_20150105_20430, Oropetium_20150105_17581, Oropetium_20150105_12815, Oropetium_20150105_18382, Oropetium_20150105_00514, Oropetium_20150105_06709, Oropetium_20150105_03361, Oropetium_20150105_03046, Oropetium_20150105_18717, Oropetium_20150105_21768, Oropetium_20150105_21620, Oropetium_20150105_15591, Oropetium_20150105_07678,
Oropetium_20150105_10443, Oropetium_20150105_04030, Oropetium_20150105_05388, Oropetium_20150105_05085, Oropetium_20150105_20202, Oropetium_20150105_19550, Oropetium_20150105_21749, Oropetium_20150105_20765, Oropetium_20150105_03985, Oropetium_20150105_07788, Oropetium_20150105_24960, Oropetium_20150105_09455, Oropetium_20150105_04548, Oropetium_20150105_07728, Oropetium_20150105_03382, Oropetium_20150105_23582, Oropetium_20150105_17598, Oropetium_20150105_28226, Oropetium_20150105_17399, Oropetium_20150105_16934, Oropetium_20150105_03575, Oropetium_20150105_06314, Oropetium_20150105_00551, Oropetium_20150105_21001, Oropetium_20150105_00564,
Oropetium_20150105_03856, Oropetium_20150105_00247, Oropetium_20150105_19412, Oropetium_20150105_02315, Oropetium_20150105_21717, Oropetium_20150105_07123, Oropetium_20150105_02860, Oropetium_20150105_09339, Oropetium_20150105_07446, Oropetium_20150105_21704, Oropetium_20150105_22522, Oropetium_20150105_14004, Oropetium_20150105_13338, Oropetium_20150105_04521, Oropetium_20150105_25189, Oropetium_20150105_02990, Oropetium_20150105_01567, Oropetium_20150105_27118, Oropetium_20150105_01234, Oropetium_20150105_18932, Oropetium_20150105_01866, Oropetium_20150105_22696, Oropetium_20150105_24006, Oropetium_20150105_00023, Oropetium_20150105_15452,
Oropetium_20150105_18743, Oropetium_20150105_05768, Oropetium_20150105_23236, Oropetium_20150105_17615, Oropetium_20150105_20424, Oropetium_20150105_09615, Oropetium_20150105_27347, Oropetium_20150105_22821, Oropetium_20150105_08627, Oropetium_20150105_00493, Oropetium_20150105_21379, Oropetium_20150105_26863, Oropetium_20150105_11451, Oropetium_20150105_04534, Oropetium_20150105_18189, Oropetium_20150105_01515, Oropetium_20150105_22567, Oropetium_20150105_06869, Oropetium_20150105_08558, Oropetium_20150105_24347, Oropetium_20150105_27841, Oropetium_20150105_13444, Oropetium_20150105_07514, Oropetium_20150105_06587, Oropetium_20150105_27120

Regulon: Oropetium_20150105_06160 targets
